# Ubiquinone and other terpenoid-quinone biosynthesis - Microvirgula aerodenitrificans
KEGG pathway maer00130
Organism: Microvirgula aerodenitrificans (Prokaryotes > Bacteria > Betaproteobacteria > Microvirgula)
Projected from a reference pathway through KEGG orthologs, so not all of it need apply to this organism.
Class: Metabolism > Metabolism of cofactors and vitamins

Ubiquinone (UQ), also called coenzyme Q, and plastoquinone (PQ) are electron carriers in oxidative phosphorylation and photosynthesis, respectively. The quinoid nucleus of ubiquinone is derived from the shikimate pathway; 4-hydroxybenzoate is directly formed from chorismate in bacteria, while it can be formed from either chorismate or tyrosine in yeast. The following biosynthesis of terpenoid moiety involves reactions of prenylation, decarboxylation, and three hydroxylations alternating with three methylations. The order of these reactions are somewhat different between bacteria and yeast. Phylloquinone (vitamin K1), menaquinone (vitamin K2), and tocopherol (vitamin E) are fat-soluble vitamins. Phylloquinone is a compound present in all photosynthetic plants serving as a cofactor for photosystem I-mediated electron transport. Menaquinone is an obligatory component of the electron-transfer pathway in bacteria.

Ubiquinone biosynthesis, prokaryotes, chorismate (+ polyprenyl-PP) => ubiquinol (module M00117, complete in this genome)
(1) Chorismate <=> 4-Hydroxybenzoate. 4-Hydroxybenzoate + Pyruvate <=> Chorismate (R01302, EC 4.1.3.40). Catalysed by chorismate lyase: DAI18_09150.
(2) 4-Hydroxybenzoate + all-trans-Polyprenyl diphosphate => 4-Hydroxy-3-polyprenylbenzoate. all-trans-Polyprenyl diphosphate + 4-Hydroxybenzoate <=> 4-Hydroxy-3-polyprenylbenzoate + Diphosphate (R05000, EC 2.5.1.39). Catalysed by 4-hydroxybenzoate polyprenyltransferase: DAI18_09145.
(3) 4-Hydroxy-3-polyprenylbenzoate => 2-Polyprenylphenol. 2-Polyprenylphenol + CO2 <=> 4-Hydroxy-3-polyprenylbenzoate (R04985, EC 4.1.1.98). Catalysed by 4-hydroxy-3-polyprenylbenzoate decarboxylase: DAI18_03630; flavin prenyltransferase: DAI18_12150, DAI18_16745.
(4) 2-Polyprenylphenol => 2-Polyprenyl-6-hydroxyphenol. 2-Polyprenylphenol + NADPH + H+ + Oxygen <=> 2-Polyprenyl-6-hydroxyphenol + NADP+ + H2O (R08768, EC 1.14.13.240). Catalysed by 2-polyprenylphenol 6-hydroxylase: DAI18_18800.
(5) 2-Polyprenyl-6-hydroxyphenol => 2-Polyprenyl-6-methoxyphenol. 2-Polyprenyl-6-hydroxyphenol + S-Adenosyl-L-methionine <=> 2-Polyprenyl-6-methoxyphenol + S-Adenosyl-L-homocysteine (R08769, EC 2.1.1.222). Catalysed by 2-polyprenyl-6-hydroxyphenyl methylase / 3-demethylubiquinone-9 3-methyltransferase: DAI18_02790.
(6) 2-Polyprenyl-6-methoxyphenol => 2-Methoxy-6-all-trans-polyprenyl-1,4-benzoquinol. 2-Polyprenyl-6-methoxyphenol + Oxygen <=> 2-Methoxy-6-all-trans-polyprenyl-1,4-benzoquinol + H2O (R12658, EC 1.14.13.-). Catalysed by 2-octaprenyl-6-methoxyphenol hydroxylase: DAI18_12635.
(7) 2-Methoxy-6-all-trans-polyprenyl-1,4-benzoquinol => 5-Methoxy-2-methyl-3-(all-trans-polyprenyl)benzene-1,4-diol. S-Adenosyl-L-methionine + 2-Methoxy-6-all-trans-polyprenyl-1,4-benzoquinol <=> S-Adenosyl-L-homocysteine + 5-Methoxy-2-methyl-3-(all-trans-polyprenyl)benzene-1,4-diol (R09737, EC 2.1.1.201). Catalysed by demethylmenaquinone methyltransferase / 2-methoxy-6-polyprenyl-1,4-benzoquinol methylase: DAI18_10045.
(8) 5-Methoxy-2-methyl-3-(all-trans-polyprenyl)benzene-1,4-diol => 3-Demethylubiquinol. 5-Methoxy-2-methyl-3-(all-trans-polyprenyl)benzene-1,4-diol + Reduced acceptor + Oxygen <=> 3-Demethylubiquinol + Acceptor + H2O (R12067, EC 1.14.99.60). Catalysed by 3-demethoxyubiquinol 3-hydroxylase: DAI18_14640.
(9) 3-Demethylubiquinol => Ubiquinol. S-Adenosyl-L-methionine + 3-Demethylubiquinol <=> S-Adenosyl-L-homocysteine + Ubiquinol (R12657, EC 2.1.1.64). Catalysed by 2-polyprenyl-6-hydroxyphenyl methylase / 3-demethylubiquinone-9 3-methyltransferase: DAI18_02790.

Further reactions
- Chorismate <=> Isochorismate (R01717, EC 5.4.4.2). Catalysed by salicylate biosynthesis isochorismate synthase: DAI18_17625.
- Demethylmenaquinol => Menaquinol. Demethylmenaquinol + S-Adenosyl-L-methionine <=> Menaquinol + S-Adenosyl-L-homocysteine (R09736, EC 2.1.1.163). Catalysed by demethylmenaquinone methyltransferase / 2-methoxy-6-polyprenyl-1,4-benzoquinol methylase: DAI18_10045.
- Phylloquinone => Phylloquinol. Phylloquinone + NADH + H+ <=> Phylloquinol + NAD+ (R03816, EC 1.6.5.2). Catalysed by NAD(P)H dehydrogenase (quinone): DAI18_00925; NAD(P)H dehydrogenase (quinone): DAI18_08485.
- Links 2-Polyprenyl-3-methyl-6-methoxy-1,4-benzoquinone and 2-Polyprenyl-3-methyl-5-hydroxy-6-methoxy-1,4-benzoquinone. 2-Polyprenyl-3-methyl-6-methoxy-1,4-benzoquinone + Reduced acceptor + Oxygen <=> 2-Polyprenyl-3-methyl-5-hydroxy-6-methoxy-1,4-benzoquinone + Acceptor + H2O (R08775, EC 1.14.13.-). Catalysed by 3-demethoxyubiquinol 3-hydroxylase: DAI18_14640.
- Menaquinone => Menaquinol. Menaquinone + H+ + NADH <=> Menaquinol + NAD+ (R02964, EC 1.6.5.2). Catalysed by NAD(P)H dehydrogenase (quinone): DAI18_00925; NAD(P)H dehydrogenase (quinone): DAI18_08485.
- 3-(4-Hydroxyphenyl)pyruvate => Homogentisate. 3-(4-Hydroxyphenyl)pyruvate + Oxygen <=> Homogentisate + CO2 (R02521, EC 1.13.11.27). Catalysed by 4-hydroxyphenylpyruvate dioxygenase: hppD (DAI18_09850).
- 2-Polyprenyl-6-methoxyphenol + Oxygen <=> 2-Polyprenyl-6-methoxy-1,4-benzoquinone + H2O (R08773, EC 1.14.13.-). Catalysed by 2-octaprenyl-6-methoxyphenol hydroxylase: DAI18_12635.
- 2-Polyprenyl-6-methoxy-1,4-benzoquinone + S-Adenosyl-L-methionine <=> 2-Polyprenyl-3-methyl-6-methoxy-1,4-benzoquinone + S-Adenosyl-L-homocysteine (R08774). Catalysed by demethylmenaquinone methyltransferase / 2-methoxy-6-polyprenyl-1,4-benzoquinol methylase: DAI18_10045.

Modules complete in this genome
- Ubiquinone biosynthesis, prokaryotes, chorismate (+ polyprenyl-PP) => ubiquinol (M00117)
- Ubiquinone biosynthesis, O2-independent, prokaryotes, chorismate (+ polyprenyl-PP) => ubiquinol (M00989)
